Aminobenzoate degradation - Neisseria leonii
KEGG pathway nln00627
Organism: Neisseria leonii (Prokaryotes > Bacteria > Betaproteobacteria > Neisseria)
The steps and any description are KEGG's general ones. This genome's genes are matched to them by orthology.
Only part of this genome's gene assignments is listed here.
Class: Metabolism > Xenobiotics biodegradation and metabolism

## Reactions
* Benzamide => Benzoate. Benzamide + H2O <=> Benzoate + Ammonia (R05590, EC 3.5.1.4). Catalysed by amidase: ORY85_09800.
